# Benzoate degradation - Limosilactobacillus mucosae
KEGG pathway lmu00362
Organism: Limosilactobacillus mucosae (Prokaryotes > Bacteria > Bacilli > Limosilactobacillus)
Derived from the reference map by orthology, which does not show that the pathway is active here.
Class: Metabolism > Xenobiotics biodegradation and metabolism

## Reactions
2-Hydroxy-2,4-pentadienoate => 4-Hydroxy-2-oxopentanoate. 2-Hydroxy-2,4-pentadienoate + H2O <=> 4-Hydroxy-2-oxopentanoate (R02601, EC 4.2.1.80). Catalysed by 2-keto-4-pentenoate hydratase: LBLM1_10140.
2-Hydroxymuconate <=> gamma-Oxalocrotonate (R03966, EC 5.3.2.6). Catalysed by 4-oxalocrotonate tautomerase: LBLM1_03960.
2-Carboxy-2,5-dihydro-5-oxofuran-2-acetate <=> 2-Oxo-2,3-dihydrofuran-5-acetate. 2-Carboxy-2,5-dihydro-5-oxofuran-2-acetate <=> 2-Oxo-2,3-dihydrofuran-5-acetate + CO2 (R03470, EC 4.1.1.44). Catalysed by 4-carboxymuconolactone decarboxylase: LBLM1_05450.
(S)-3-Hydroxybutanoyl-CoA => Acetoacetyl-CoA. (S)-3-Hydroxybutanoyl-CoA + NADP+ <=> Acetoacetyl-CoA + NADPH + H+ (R01976, EC 1.1.1.157). Catalysed by 3-hydroxybutyryl-CoA dehydrogenase: LBLM1_06270.
Acetoacetyl-CoA => Acetyl-CoA. 2 Acetyl-CoA <=> CoA + Acetoacetyl-CoA (R00238, EC 2.3.1.9). Catalysed by acetyl-CoA C-acetyltransferase: LBLM1_07370.
